AMP biosynthesis via salvage pathway in Hominimerdicola alba SY3

Class: Purine metabolism. Proteins placed by automatic annotation (unreviewed entries).

Sub-pathway: AMP from ADP
Step 1 of 1: adenylate kinase (EC 2.7.4.3). Genes: adk (RASY3_04385, A0A011VX79)
  AMP + ATP = 2 ADP [RHEA:12973]
